# RNA processing > RNA modification > tRNA methylation > tRNA guanosine-methyltransferase (TRM10)

Organism: Lactuca sativa
Source: MapMan bin assignment (PLAZA 5.0)

Genes assigned to this bin (1):
- Lsat_1_v5_gn_4_63901

Identifier: 16.5.7.11
Parent bin: RNA processing > RNA modification > tRNA methylation
